L-cysteine biosynthesis in Thiocapsa roseopersicina

Class: Amino-acid biosynthesis. Proteins placed by automatic annotation (unreviewed entries).

Sub-pathway: L-cysteine from L-serine
Step 2 of 2: cysteine synthase (EC 2.5.1.47). Genes: SAMN05421783_11442 (A0A1H2YYU4)
  O-acetyl-L-serine + hydrogen sulfide = L-cysteine + acetate [RHEA:14829]
